One subsystem of EMBL GEMs Asticcacaulis benevestitus DSM 16100 ATCC BAA 896, a genome-scale metabolic model of Asticcacaulis benevestitus DSM 16100 ATCC BAA 896: 18 reactions and 2 genes.
The model file names no subsystems; reactions are grouped by the subsystem or pathway that their identifiers have in BiGG, VMH, KEGG or MetaCyc, so a group may be only a fragment of its pathway.

- (R)-3-Hydroxydodecanoyl-[acyl-carrier protein] + Coenzyme A ⇌ Acyl carrier protein + (R)-3-Hydroxydodecanoyl-CoA in the cytosol. 3 Hydroxyacyl ACPCoA Transacylase, no gene assigned.
- (R)-3-Hydroxyoctanoyl-[acyl-carrier protein] + Coenzyme A ⇌ Acyl carrier protein + (R)-Hydroxyoctanoyl-CoA in the cytosol. 3 Hydroxyacyl ACPCoA Transacylase, no gene assigned.
- (R)-Hydroxyoctanoyl-CoA + Medium-chain length Polyhydroxyalkanoate growing. → Coenzyme A + C8:0-Medium-chain length Polyhydroxyalkanoate. in the cytosol. PHAPC80, encoded by WP_018080132.1.
- Coenzyme A + C8:0-Medium-chain length Polyhydroxyalkanoate. → (R)-Hydroxyoctanoyl-CoA + Medium-chain length Polyhydroxyalkanoate growing. in the cytosol. DPHAPC80, no gene assigned.
- 3-Oxooctanoyl-CoA + H+ + Nicotinamide adenine dinucleotide phosphate - reduced ⇌ Nicotinamide adenine dinucleotide phosphate + (R)-Hydroxyoctanoyl-CoA in the cytosol. 3R  3 Hydroxyacyl CoANADP oxidoreductase (EC 1.1.1.36), encoded by WP_018080872.1.
- (R)-Hydroxydecanoyl-CoA + Medium-chain length Polyhydroxyalkanoate growing. → Coenzyme A + C10:0-Medium-chain length Polyhydroxyalkanoate. in the cytosol. PHAPC100, encoded by WP_018080132.1.
- Coenzyme A + C10:0-Medium-chain length Polyhydroxyalkanoate. → (R)-Hydroxydecanoyl-CoA + Medium-chain length Polyhydroxyalkanoate growing. in the cytosol. DPHAPC100, no gene assigned.
- (R)-3-Hydroxydodecanoyl-CoA + Medium-chain length Polyhydroxyalkanoate growing. → Coenzyme A + C12:0-Medium-chain length Polyhydroxyalkanoate. in the cytosol. PHAPC120, encoded by WP_018080132.1.
- Coenzyme A + C12:0-Medium-chain length Polyhydroxyalkanoate. → (R)-3-Hydroxydodecanoyl-CoA + Medium-chain length Polyhydroxyalkanoate growing. in the cytosol. DPHAPC120, no gene assigned.
- 3-Oxododecanoyl-CoA + H+ + Nicotinamide adenine dinucleotide phosphate - reduced ⇌ Nicotinamide adenine dinucleotide phosphate + (R)-3-Hydroxydodecanoyl-CoA in the cytosol. R  Hydroxyacyl CoANADP oxidoreductase, encoded by WP_018080872.1.
- (R)-Hydroxydodecanoyl-5-en-CoA + Medium-chain length Polyhydroxyalkanoate growing. → Coenzyme A + C12:1-Medium-chain length Polyhydroxyalkanoate. in the cytosol. PHAPC121, encoded by WP_018080132.1.
- Coenzyme A + C12:1-Medium-chain length Polyhydroxyalkanoate. → (R)-Hydroxydodecanoyl-5-en-CoA + Medium-chain length Polyhydroxyalkanoate growing. in the cytosol. DPHAPC121, no gene assigned.
- (R)-3-hydroxytetradecanoyl-coa + Medium-chain length Polyhydroxyalkanoate growing. → Coenzyme A + C14:0-Medium-chain length Polyhydroxyalkanoate. in the cytosol. PHAPC140, encoded by WP_018080132.1.
- Coenzyme A + C14:0-Medium-chain length Polyhydroxyalkanoate. → (R)-3-hydroxytetradecanoyl-coa + Medium-chain length Polyhydroxyalkanoate growing. in the cytosol. DPHAPC140, no gene assigned.
- (R)-3-hydroxy-cis-myristol-7-eoyl-CoA + Medium-chain length Polyhydroxyalkanoate growing. → Coenzyme A + C14:1-Medium-chain length Polyhydroxyalkanoate. in the cytosol. PHAPC141, encoded by WP_018080132.1.
- Coenzyme A + C14:1-Medium-chain length Polyhydroxyalkanoate. → (R)-3-hydroxy-cis-myristol-7-eoyl-CoA + Medium-chain length Polyhydroxyalkanoate growing. in the cytosol. DPHAPC141, no gene assigned.
- (R)-Hydroxyhexanoyl-CoA + Medium-chain length Polyhydroxyalkanoate growing. → Coenzyme A + C6:0-Medium-chain length Polyhydroxyalkanoate in the cytosol. PHAPC60, encoded by WP_018080132.1.
- Coenzyme A + C6:0-Medium-chain length Polyhydroxyalkanoate → (R)-Hydroxyhexanoyl-CoA + Medium-chain length Polyhydroxyalkanoate growing. in the cytosol. DPHAPC60, no gene assigned.

Subsystem: PHAs Metabolism